MapMan bin: Protein homeostasis > ubiquitin-proteasome system > ubiquitin-fold protein conjugation > UFM conjugation > UFM-conjugation E2 protein
Species: Spirodela polyrhiza
Database: MapMan bin assignment (MapMan store resource 545)
Identifier: 19.2.2.6.3
Parent bin: Protein homeostasis > ubiquitin-proteasome system > ubiquitin-fold protein conjugation > UFM conjugation

Genes assigned to this bin (1):
- spipo0g0023700
